A KEGG organism pathway
Organism: Helicobacter cholecystus (Prokaryotes > Bacteria > Campylobacterota > Helicobacter)
Genes are placed on KEGG's reference pathway by orthology. The organism may not use every step.

## Interactions and regulation (reference wiring, genes placed by orthology)
Key: -> activation, -| inhibition, => induced expression, =| repressed expression, --- binding, -+- dissociation, ..> indirect effect, -/- lost interaction, ... state change.
mdtE --- tolC/NCTC13205_00154 [tolC]
lpxA -> KDO2-lipid A

## Genes
eptA (NCTC13205_00719): membrane-associated sulfatase [K03760; EC 2.7.8.43]
amiC (NCTC13205_00842): N-acetylmuramoyl-L-alanine amidase [K01448; EC 3.5.1.28]
htrA (NCTC13205_01288): serine protease Do [K04771; EC 3.4.21.107]
mdtE (NCTC13205_00152): HlyD family secretion protein [K03585]
NCTC13205_00154: outer membrane channel protein [K12340]
tolC (NCTC13205_00186): outer membrane efflux protein [K12340]
lpxA (NCTC13205_00948): UDP-N-acetylglucosamine acyltransferase [K00677; EC 2.3.1.129]

Name of this pathway: Cationic antimicrobial peptide (CAMP) resistance - Helicobacter cholecystus
KEGG pathway hcl01503
Class: Human Diseases > Drug resistance: antimicrobial
